A KEGG organism pathway
Organism: Alkalimarinus sediminis (Prokaryotes > Bacteria > other Gammaproteobacteria > Alkalimarinus)
Projected from a reference pathway through KEGG orthologs, so not all of it need apply to this organism.

[Reaction sequence 1]
Step 1: Chorismate <=> 4-Hydroxybenzoate. 4-Hydroxybenzoate + Pyruvate <=> Chorismate (R01302, EC 4.1.3.40). Catalysed by chorismate lyase: NNL22_13185.
Step 2: 4-Hydroxybenzoate + all-trans-Polyprenyl diphosphate => 4-Hydroxy-3-polyprenylbenzoate. all-trans-Polyprenyl diphosphate + 4-Hydroxybenzoate <=> 4-Hydroxy-3-polyprenylbenzoate + Diphosphate (R05000, EC 2.5.1.39). Catalysed by 4-hydroxybenzoate polyprenyltransferase: ubiA (NNL22_13190).
Step 3: 4-Hydroxy-3-polyprenylbenzoate => 2-Polyprenylphenol. 2-Polyprenylphenol + CO2 <=> 4-Hydroxy-3-polyprenylbenzoate (R04985, EC 4.1.1.98). Catalysed by 4-hydroxy-3-polyprenylbenzoate decarboxylase: ubiD (NNL22_17110); flavin prenyltransferase: NNL22_02475.
Step 4: 2-Polyprenylphenol => 2-Polyprenyl-6-hydroxyphenol. 2-Polyprenylphenol + NADPH + H+ + Oxygen <=> 2-Polyprenyl-6-hydroxyphenol + NADP+ + H2O (R08768, EC 1.14.13.240). Catalysed by 2-polyprenylphenol 6-hydroxylase: NNL22_15075.
Step 5: 2-Polyprenyl-6-hydroxyphenol => 2-Polyprenyl-6-methoxyphenol. 2-Polyprenyl-6-hydroxyphenol + S-Adenosyl-L-methionine <=> 2-Polyprenyl-6-methoxyphenol + S-Adenosyl-L-homocysteine (R08769, EC 2.1.1.222). Catalysed by 2-polyprenyl-6-hydroxyphenyl methylase / 3-demethylubiquinone-9 3-methyltransferase: ubiG (NNL22_09060).
Step 6: 2-Polyprenyl-6-methoxyphenol => 2-Methoxy-6-all-trans-polyprenyl-1,4-benzoquinol. 2-Polyprenyl-6-methoxyphenol + Oxygen <=> 2-Methoxy-6-all-trans-polyprenyl-1,4-benzoquinol + H2O (R12658, EC 1.14.13.-). Catalysed by 2-octaprenyl-6-methoxyphenol hydroxylase: ubiH (NNL22_15080).
Step 7: 2-Methoxy-6-all-trans-polyprenyl-1,4-benzoquinol => 5-Methoxy-2-methyl-3-(all-trans-polyprenyl)benzene-1,4-diol. S-Adenosyl-L-methionine + 2-Methoxy-6-all-trans-polyprenyl-1,4-benzoquinol <=> S-Adenosyl-L-homocysteine + 5-Methoxy-2-methyl-3-(all-trans-polyprenyl)benzene-1,4-diol (R09737, EC 2.1.1.201). Catalysed by demethylmenaquinone methyltransferase / 2-methoxy-6-polyprenyl-1,4-benzoquinol methylase: ubiE (NNL22_15025).
Step 8: 5-Methoxy-2-methyl-3-(all-trans-polyprenyl)benzene-1,4-diol => 3-Demethylubiquinol. 5-Methoxy-2-methyl-3-(all-trans-polyprenyl)benzene-1,4-diol + Reduced acceptor + Oxygen <=> 3-Demethylubiquinol + Acceptor + H2O (R12067, EC 1.14.99.60). Catalysed by 3-demethoxyubiquinol 3-hydroxylase: NNL22_13295.
Step 9: 3-Demethylubiquinol => Ubiquinol. S-Adenosyl-L-methionine + 3-Demethylubiquinol <=> S-Adenosyl-L-homocysteine + Ubiquinol (R12657, EC 2.1.1.64). Catalysed by 2-polyprenyl-6-hydroxyphenyl methylase / 3-demethylubiquinone-9 3-methyltransferase: ubiG.

[Reaction sequence 2]
Step 1: Chorismate <=> 4-Hydroxybenzoate. Reaction R01302 (NNL22_13185), as in step 1 of reaction sequence 1.
Step 2: 4-Hydroxybenzoate + all-trans-Polyprenyl diphosphate => 4-Hydroxy-3-polyprenylbenzoate. Reaction R05000 (ubiA), as in step 2 of reaction sequence 1.
Step 3: 4-Hydroxy-3-polyprenylbenzoate => 2-Polyprenylphenol. Reaction R04985 (ubiD, NNL22_02475), as in step 3 of reaction sequence 1.
Step 4: 2-Polyprenylphenol => 2-Polyprenyl-6-hydroxyphenol. 2-Polyprenylphenol + Prephenate + Acceptor <=> 2-Polyprenyl-6-hydroxyphenol + Phenylpyruvate + CO2 + Reduced acceptor (R13439, EC 1.97.1.15). Catalysed by 2-(all-trans-polyprenyl)phenol 6-hydroxylase (prephenate) UbiU: NNL22_09900; 2-(all-trans-polyprenyl)phenol 6-hydroxylase (prephenate) UbiV: NNL22_09895.
Step 5: 2-Polyprenyl-6-hydroxyphenol => 2-Polyprenyl-6-methoxyphenol. Reaction R08769 (ubiG), as in step 5 of reaction sequence 1.
Step 6: 2-Polyprenyl-6-methoxyphenol => 2-Methoxy-6-all-trans-polyprenyl-1,4-benzoquinol. 2-Polyprenyl-6-methoxyphenol + Prephenate + Acceptor <=> 2-Methoxy-6-all-trans-polyprenyl-1,4-benzoquinol + Phenylpyruvate + CO2 + Reduced acceptor (R13440, EC 1.97.1.15). Catalysed by 2-(all-trans-polyprenyl)phenol 6-hydroxylase (prephenate) UbiU: NNL22_09900; 2-(all-trans-polyprenyl)phenol 6-hydroxylase (prephenate) UbiV: NNL22_09895.
Step 7: 2-Methoxy-6-all-trans-polyprenyl-1,4-benzoquinol => 5-Methoxy-2-methyl-3-(all-trans-polyprenyl)benzene-1,4-diol. Reaction R09737 (ubiE), as in step 7 of reaction sequence 1.
Step 8: 5-Methoxy-2-methyl-3-(all-trans-polyprenyl)benzene-1,4-diol => 3-Demethylubiquinol. 5-Methoxy-2-methyl-3-(all-trans-polyprenyl)benzene-1,4-diol + Prephenate + Acceptor <=> 3-Demethylubiquinol + Phenylpyruvate + CO2 + Reduced acceptor (R13441, EC 1.97.1.15). Catalysed by 2-(all-trans-polyprenyl)phenol 6-hydroxylase (prephenate) UbiU: NNL22_09900; 2-(all-trans-polyprenyl)phenol 6-hydroxylase (prephenate) UbiV: NNL22_09895.
Step 9: 3-Demethylubiquinol => Ubiquinol. Reaction R12657 (ubiG), as in step 9 of reaction sequence 1.

[Further reactions]
  1,4-Dihydroxy-2-naphthoate + all-trans-Polyprenyl diphosphate => Demethylmenaquinol. all-trans-Polyprenyl diphosphate + 1,4-Dihydroxy-2-naphthoate <=> Demethylmenaquinol + Diphosphate + CO2 (R10757, EC 2.5.1.74). Catalysed by 1,4-dihydroxy-2-naphthoate polyprenyltransferase: NNL22_09420.
  Demethylmenaquinol => Menaquinol. Demethylmenaquinol + S-Adenosyl-L-methionine <=> Menaquinol + S-Adenosyl-L-homocysteine (R09736, EC 2.1.1.163). Catalysed by demethylmenaquinone methyltransferase / 2-methoxy-6-polyprenyl-1,4-benzoquinol methylase: ubiE.
  Phylloquinone => Phylloquinol. Phylloquinone + NADH + H+ <=> Phylloquinol + NAD+ (R03816, EC 1.6.5.2). Catalysed by NAD(P)H dehydrogenase (quinone): wrbA (NNL22_03200).
  Links 2-Polyprenyl-3-methyl-6-methoxy-1,4-benzoquinone and 2-Polyprenyl-3-methyl-5-hydroxy-6-methoxy-1,4-benzoquinone. 2-Polyprenyl-3-methyl-6-methoxy-1,4-benzoquinone + Reduced acceptor + Oxygen <=> 2-Polyprenyl-3-methyl-5-hydroxy-6-methoxy-1,4-benzoquinone + Acceptor + H2O (R08775, EC 1.14.13.-). Catalysed by 3-demethoxyubiquinol 3-hydroxylase: NNL22_13295.
  Menaquinone => Menaquinol. Menaquinone + H+ + NADH <=> Menaquinol + NAD+ (R02964, EC 1.6.5.2). Catalysed by NAD(P)H dehydrogenase (quinone): wrbA.
  4-Hydroxybenzoyl-CoA => 4-Hydroxybenzoate. 4-Hydroxybenzoyl-CoA + H2O <=> 4-Hydroxybenzoate + CoA (R01301, EC 3.1.2.23). Catalysed by 4-hydroxybenzoyl-CoA thioesterase: ybgC (NNL22_04315).
  2-Polyprenyl-6-methoxyphenol + Oxygen <=> 2-Polyprenyl-6-methoxy-1,4-benzoquinone + H2O (R08773, EC 1.14.13.-). Catalysed by 2-octaprenyl-6-methoxyphenol hydroxylase: ubiH.
  2-Polyprenyl-6-methoxy-1,4-benzoquinone + S-Adenosyl-L-methionine <=> 2-Polyprenyl-3-methyl-6-methoxy-1,4-benzoquinone + S-Adenosyl-L-homocysteine (R08774). Catalysed by demethylmenaquinone methyltransferase / 2-methoxy-6-polyprenyl-1,4-benzoquinol methylase: ubiE.

[Other genes on the map]
  NNL22_09910: SCP2 sterol-binding domain-containing protein [K24843]

Name of this pathway: Ubiquinone and other terpenoid-quinone biosynthesis - Alkalimarinus sediminis
KEGG pathway asem00130
Class: Metabolism > Metabolism of cofactors and vitamins

[Modules complete in this genome]
  Ubiquinone biosynthesis, prokaryotes, chorismate (+ polyprenyl-PP) => ubiquinol (M00117)
  Ubiquinone biosynthesis, O2-independent, prokaryotes, chorismate (+ polyprenyl-PP) => ubiquinol (M00989)
